Protein biosynthesis > ribosome biogenesis > small ribosomal subunit (SSU) > SSU processome > pre-40S ribosomal subunit nuclear assembly > UtpA module > assembly factor (UTP10)
Lotus japonicus, MapMan bin assignment (MapMan store resource 543)

Identifier: 17.1.3.2.1.2.2
Parent bin: Protein biosynthesis > ribosome biogenesis > small ribosomal subunit (SSU) > SSU processome > pre-40S ribosomal subunit nuclear assembly > UtpA module

Genes assigned to this bin (1):
- lotjagi1g1v0032600
